Sphingolipid metabolism

Organism: Drosophila melanogaster
Source: Reactome R-DME-428157; GO: sphingolipid metabolic process (GO:0006665)

Inferred computationally, by protein orthology, from the curated human pathway; names of forms and residue numbers follow that pathway's proteins.

Evidence (PubMed): 12011104, 28295942, 18216770, 18165232

Part of: Metabolism of lipids
Child pathways:
- Sphingolipid catabolism
- Sphingolipid de novo biosynthesis
- Glycosphingolipid metabolism

Participating genes (sub-pathways included) (93): Aldh-III, CDase, CG11425, CG11426, CG11437, CG11438, CG30036, CG30037, CG3038, CG30392, CG31121, CG32191, CG33090, CG3376, CG34194, CG5157, CG6527, CG6962, CG7049, CG7115, CG7402, CG7408, CG8646, CG9701, Cerk, Ect3, Fa2h, Gal, GalT1, Gba1b, GlcT, Kdsr, ORMDL, Osbp, PKD, SMSr, Sap-r, Sk1, Sk2, Sply, Spt-I, Ugt301D1, Ugt302C1, Ugt302E1, Ugt302K1, Ugt303A1, Ugt303B1, Ugt303B2, Ugt303B3, Ugt304A1, Ugt305A1, Ugt307A1, Ugt316A1, Ugt317A1, Ugt35A1, Ugt35B1, Ugt35C1, Ugt35D1, Ugt35E1, Ugt35E2, Ugt36A1, Ugt36D1, Ugt36E1, Ugt36F1, Ugt37A1, Ugt37A2, Ugt37A3, Ugt37B1, Ugt37C1, Ugt37C2, Ugt37D1, Ugt37E1, Ugt49B1, Ugt49B2, Ugt49C1, Ugt50B3, Vap33, alpha4GT1, beta4GalNAcTA, beta4GalNAcTB, brn, bw, bwa, fan, gish, ifc, lace, laza, nSMase, schlank, spin, wun, wun2